GMP biosynthesis in Acinetobacter tandoii DSM 14970 = CIP 107469

Class: Purine metabolism. Proteins placed by automatic annotation (unreviewed entries).

Sub-pathway: GMP from XMP (L-Gln route)
Step 1 of 1: GMP synthase (glutamine-hydrolyzing) (EC 6.3.5.2). Genes: guaA (I593_00452, R9B9R0)
  XMP + L-glutamine + ATP + H2O = GMP + L-glutamate + AMP + diphosphate + 2 H(+) [RHEA:11680]
